Organism: Cucumis sativus
Source: MapMan bin assignment (MapMan store resource 536)

Genes assigned to this bin (1):
- csav3_5g010490

MapMan bin: Nucleotide metabolism > purines > ribonucleotide (RN) anabolism > formylglycinamidine RN synthase (PUR4)
Identifier: 6.1.1.4
Parent bin: Nucleotide metabolism > purines > ribonucleotide (RN) anabolism
